2697503.3 (emmamglass/ProbioticsAndWomensHealth): Reactions with no subsystem
Organism: Virgibacillus doumboii
111 reactions and 190 genes.
The model names genes by KEGG entries, such as nap:C3L23_05350. These are probably homologs, not this organism's own genes.

reaction | equation | compartment | EC | gene rule | PMID
rxn26310_c: Pled | 2 GTP ⇌ 2 PPi + 2 H+ + cdiGMP | cytosol | 2.7.7.65 | nap:C3L23_05350 or psuu:Psuf_074940 or bon:A361_22425 or pep:AQ505_20000 or din:Selin_0942 or eaa:I862_02625 or mhor:MSHOH_2111 or kst:KSMBR1_1896 or mpy:Mpsy_1340 or tjr:TherJR_1765 or caby:Cabys_1929 or mzi:HWN40_09105 or wsu:WS0344 or vne:CFK40_08780 or cpaf:C6V80_04745 or asoc:CB4_03438 or bon:A361_26470 or kal:KALB_2852 or hadh:FRZ61_30520 or tli:Tlie_1854 or nsa:Nitsa_1620 or pmx:PERMA_0493 | -
rxn26073_c: Phosphodiesterase (Misleading) | H2O + cdiGMP ⇌ 5'-Phosphoguanylyl(3'->5')guanosine + H+ | cytosol | 3.1.4.52 | lbq:CKQ53_14005 or psm:PSM_A1198 or ccr:CC_3396 or cse:Cseg_0294 or amal:I607_15875 or mad:HP15_p187g91 | -
rxn06522_c: Monocarboxylic acid amide amidohydrolase | Monocarboxylic acid amide + H2O ⇌ Carboxylic acid + NH3 | cytosol | 3.5.1.4 | vhl:BME96_02660 or mmet:MCMEM_1022 or lagg:B0E33_10030 or vne:CFK40_20435 | -
rxn00984_c: 2-Acylglycerol Acylhydrolase | 2-Glyceride + H2O ⇌ Carboxylic acid + H+ + Glycerol | cytosol | 3.1.1.23 | pfv:Psefu_2713 | -
rxn08231_c: cardiolipin synthase (periplasmic, n-C18:0) | 2 Phosphatidylglycerol dioctadecanoyl ⇌ Glycerol + cardiolipin tetraoctadecanoyl | cytosol | - | - | -
rxn08224_c: cardiolipin hydrolase (periplasm, n-C18:0) | cardiolipin tetraoctadecanoyl + H2O ⇌ 1,2-dioctadecanoyl-sn-glycerol 3-phosphate + Phosphatidylglycerol dioctadecanoyl | cytosol | - | - | -
rxn09128_c: Phospholipase A1 (phosphatidate, n-C18:0) (periplasm) | 1,2-dioctadecanoyl-sn-glycerol 3-phosphate + H2O ⇌ H+ + ocdca + 2-octadecanoyl-sn-glycerol 3-phosphate | cytosol | 3.1.1.32 | - | -
rxn08822_c: Lysophospholipase L2 (2-acylglycerophosphotidate, n-C18:0) | 2-octadecanoyl-sn-glycerol 3-phosphate + H2O ⇌ ocdca + 2 H+ + Glycerol-3-phosphate | cytosol | 3.1.1.5 | - | -
rxn09111_c: Phosphatidylglycerol synthase (n-C16:0) | CDP-1,2-dihexadecanoylglycerol + Glycerol-3-phosphate ⇌ Phosphatidylglycerophosphate dihexadecanoyl + CMP | cytosol | 2.7.8.5 | - | -
lipid_rxn: Lipid composition | 0.005 Phosphatidylglycerophosphate ditetradecanoyl + 0.005 Phosphatidylglycerol dioctadecanoyl + 0.005 Diglucosyl-1,2 dipalmitoylglycerol + 0.005 Diglucosyl-1,2 dimyristoylglycerol + 0.005 Monoglucosyl-1,2 dimyristoylglycerol + 0.005 Phosphatidylglycerophosphate dihexadecanoyl + 0.005 Monoglucosyl-1,2 dipalmitoylglycerol → Lipid | cytosol | - | - | -
biomass_GmPos: Biomass Reaction | 0.4 Protein biosynthesis + 0.15 RNA transcription + 0.05 DNA replication + 0.05 Lipid + 0.2 Cell Wall polymer + 0.2 Cofactor Pool + 20 H2O + 20 ATP → Biomass + 20 ADP + 20 Phosphate | cytosol | - | - | -
rxn08820_c: Lysophospholipase L2 (2-acylglycerophosphotidate, n-C16:0) | 2-hexadecanoyl-sn-glycerol 3-phosphate + H2O ⇌ 2 H+ + Glycerol-3-phosphate + Palmitate | cytosol | 3.1.1.5 | - | -
rxn08818_c: Lysophospholipase L2 (2-acylglycerophosphotidate, n-C14:0) | H2O + 2-tetradecanoyl-sn-glycerol 3-phosphate ⇌ 2 H+ + Glycerol-3-phosphate + Myristic acid | cytosol | 3.1.1.5 | - | -
rxn09109_c: Phosphatidylglycerol synthase (n-C14:0) | Glycerol-3-phosphate + CDP-1,2-ditetradecanoylglycerol ⇌ CMP + Phosphatidylglycerophosphate ditetradecanoyl | cytosol | 2.7.8.5 | - | -
rxn09124_c: Phospholipase A1 (phosphatidate, n-C14:0) (periplasm) | H2O + 1,2-ditetradecanoyl-sn-glycerol 3-phosphate ⇌ Myristic acid + 2-tetradecanoyl-sn-glycerol 3-phosphate + H+ | cytosol | 3.1.1.32 | - | -
rxn09126_c: Phospholipase A1 (phosphatidate, n-C16:0) (periplasm) | H2O + 1,2-dihexadecanoyl-sn-glycerol 3-phosphate ⇌ H+ + Palmitate + 2-hexadecanoyl-sn-glycerol 3-phosphate | cytosol | 3.1.1.32 | - | -
rxn31476_c: R05617_c | 14 Farnesylfarnesylgeraniol + 37 1-4-Dihydroxy-2-naphthoate ⇌ 47 2dmmq7 + 27 CO2 + 14 PPi + 135 H+ | cytosol | - | lao:AOX59_00670 or vim:GWK91_00425 | -
rxn33241_c: O3-Acetyl-L-serine acetate-lyase (adding hydrogen sulfide) | H2S2O3 + O-Acetyl-L-serine + trdrd ⇌ Sulfite + L-Cysteine + trdox + Acetate + H+ | cytosol | 2.5.1.47, 2.5.1.49 | toc:Toce_0711 or lao:AOX59_13105 or cbut:ATN24_11125 or pfla:Pflav_073950 or clt:CM240_1282 or vig:BKP57_20815 or lao:AOX59_15180 | -
rxn31408_c: Hydrogen Sulfide Nadp Oxidoreductase | 3 H2O + NADP + H2S ⇌ NADPH + 5 H+ + Sulfite | cytosol | - | mgi:Mflv_0347 | -
rxn32907_c: O-Succinylhomoserine (Thiol)-Lyase | L-Cysteine + O-Succinyl-L-homoserine → Cystathionine + Succinate + H+ | cytosol | 2.5.1.48 | vim:GWK91_09485 | -
protein_rxn: Protein biosynthesis | 0.5 L-Alanine + 0.25 L-Arginine + 0.5 L-Asparagine + 0.5 L-Aspartate + 0.05 L-Cysteine + 0.25 L-Glutamine + 0.5 L-Glutamate + 0.5 Glycine + 0.05 L-Histidine + 0.5 L-Isoleucine + 0.5 L-Leucine + 0.5 L-Lysine + 0.25 L-Methionine + 0.5 L-Phenylalanine + 0.25 L-Proline + 0.5 L-Serine + 0.5 L-Threonine + 0.05 L-Tryptophan + 0.25 L-Tyrosine + 0.5 L-Valine + H2O + 20 ATP → Protein biosynthesis + 20 ADP + 20 Phosphate | cytosol | - | - | -
rxn15833_c: 2-dehydro-L-idonate:NADP+ 5-oxidoreductase | 2-Dehydro-D-galactonate + NADP ⇌ NADPH + 2,5-diketo-D-gluconate + H+ | cytosol | 1.1.1.274 | sdp:NCTC12225_01384 or shy:SHJG_0670 or aori:SD37_31385 | -
rxn03282_c: rxn03282 | 5beta-Cholestane-3alpha,7alpha,26-triol + NAD ⇌ 3alpha,7alpha-Dihydroxy-5beta-cholestan-26-al + NADH + H+ | cytosol | 1.1.1.1 | btk:BT9727_0165 or efa:EF0111 or btt:HD73_3744 or bxe:Bxe_B2518 | -
rxn33557_c: 3alpha,7alpha-Dihydroxy-5beta-cholestan-26-al:NAD+ oxidoreductase | H2O + NAD + 3alpha,7alpha-Dihydroxy-5beta-cholestan-26-al ⇌ 3alpha,7alpha-Dihydroxy-5beta-cholestanate + NADH + 2 H+ | cytosol | 1.2.1.3 | lao:AOX59_05005 or sld:T261_0279 | -
rxn31792_c: (S)-2-Aceto-2-hydroxybutanoate pyruvate-lyase (carboxylating) | 2-Oxobutyrate + 2-Hydroxyethyl-ThPP ⇌ 2-Aceto-2-hydroxybutanoate + TPP | cytosol | 2.2.1.6 | vne:CFK40_13885 or vim:GWK91_01645 or vne:CFK40_18815 or pof:GS400_03545 or pof:GS400_17535 | -
rxn34626_c: (S)-2-Acetolactate pyruvate-lyase (carboxylating) | 2-Hydroxyethyl-ThPP + Pyruvate ⇌ TPP + (2S)-2-hydroxy-2-methyl-3-oxobutanoate | cytosol | 2.2.1.6 | vne:CFK40_13885 or vim:GWK91_01645 or vne:CFK40_18815 or pof:GS400_03545 or pof:GS400_17535 | -
rxn33391_c: 2-Acetolactate pyruvate-lyase (carboxylating) | Pyruvate + 2-Hydroxyethyl-ThPP ⇌ TPP + ALCTT | cytosol | 2.2.1.6 | vne:CFK40_13885 or vim:GWK91_01645 or vne:CFK40_18815 or pof:GS400_03545 or pof:GS400_17535 | -
rxn16485_c: UDP-glucose:ditrans,octacis-undecaprenyl-phosphate glucose phosphotransferase | (2Z,6Z,10Z,14Z,18Z,22Z,26Z,30Z,34E,38E)-3,7,11,15,19,23,27,31,35,39,43-undecamethyltetratetraconta-2,6,10,14,18,22,26,30,34,38,42-undecaen-1-yl phosphate + UDP-glucose ⇌ alpha-D-Glucopyranosyl-diphospho-ditrans,octacis-undecaprenol + UMP | cytosol | 2.7.8.31 | bic:LMTR13_09660 or haer:DU502_05705 | -
rxn31397_c: Methanol Hydrogen Peroxide Oxidoreductase | H2O2 + Methanol → Formaldehyde + 2 H2O | cytosol | 1.11.1.21, 1.11.1.6, 1.11.1.7 | vil:CFK37_03130 or vir:X953_02085 or rsa:RSal33209_0845 or vir:X953_05695 or lao:AOX59_12575 | -
rxn16520_c: UDP-N-acetyl-D-glucosamine:protein-O-beta-N-acetyl-D-glucosaminyl transferase | UDP-N-acetylglucosamine + [Protein]-L-serine ⇌ UDP + [Protein]-3-O-(N-acetyl-D-glucosaminyl)-L-serine | cytosol | 2.4.1.255 | cyc:PCC7424_2942 or lfs:HFV01_26275 | -
rxn02875_c: N-Acetylmuramoyl-Ala amidohydrolase | N-Acetylmuramoyl-Ala + H2O ⇌ N-Acetyl-D-muramoate + L-Alanine | cytosol | 3.5.1.28 | bmyc:DJ92_2285 or bai:BAA_5501 or hmn:HM131_03870 or bfd:NCTC4823_03763 or vpn:A21D_03354 or bcg:BCG9842_B5603 or lao:AOX59_15310 or lao:AOX59_07935 or bcq:BCQ_2919 or tit:Thit_0977 or cth:Cthe_0605 or sace:GIY23_22485 or vne:CFK40_13500 or vne:CFK40_08950 or vil:CFK37_02590 or oih:OB0854 or lao:AOX59_07920 or lao:AOX59_12645 or ocb:CV093_02680 or vim:GWK91_02160 or vil:CFK37_08845 or ocb:CV093_18635 | -
rxn16334_c: menaquinol:O2 oxidoreductase (H+-transporting) | 2 Menaquinol + O2 ⇌ 2 mql7 + 2 H2O | cytosol | 1.10.3.12 | lao:AOX59_09600 or lao:AOX59_09610 or lao:AOX59_09605 or vil:CFK37_17565 | -
rxn04051_c: precorrin-6Y C5,15-methyltransferase (decarboxylating) | Cobalt-precorrin 6B + 2 S-Adenosyl-L-methionine ⇌ Cobalt-precorrin 8 + CO2 + 2 S-Adenosyl-homocysteine + H+ | cytosol | 2.1.1.132 | sis:LS215_0110 or mbn:Mboo_1230 or sso:SSO2303 or msi:Msm_0238 | -
rxn34191_c: Acylphosphatase | 1,3-Bisphospho-D-glycerate + H2O → Phosphate + H+ + 3-Phosphoglycerate | cytosol | 3.6.1.7 | lao:AOX59_04385 | -
rxn35518_c: Aconitate Hydratase, Glyoxysome | Citrate ⇌ Isocitrate | cytosol | 4.2.1.3 | lao:AOX59_04200 or hyf:DTO96_101282 or lao:AOX59_00950 or lao:AOX59_12105 | -
rxn32810_c: 3'(2'),5'-BISPHOSPHATE-NUCLEOTIDASE-RXN | Adenosine 3-5-bisphosphate + H2O → Phosphate + AMP | cytosol | 3.1.3.7 | hhw:NCTC503_01062 or dal:Dalk_2742 or lao:AOX59_06860 or kst:KSMBR1_2007 or mbas:ALGA_2624 or pola:BXQ17_04400 or lao:AOX59_16935 | -
rxn34775_c: Melibiose Galactohydrolase (Glc-A) | H2O + Melibiose ⇌ Galactose + ALPHA-D-GLUCOSE | cytosol | - | kau:B6264_26150 | -
rxn03378_c: Se-Adenosylselenohomocysteine hydrolase | Se-Adenosylselenohomocysteine + H2O ⇌ Selenohomocysteine + Adenosine | cytosol | 3.3.1.1 | amc:MADE_1016330 | -
rxn15882_c: ATP:N-acetyl-D-glucosamine 1-phosphotransferase | N-Acetyl-beta-D-glucosamine + ATP ⇌ 2-acetamido-2-deoxy-1-O-phosphonato-alpha-D-glucopyranose + ADP + H+ | cytosol | 2.7.1.162 | mro:MROS_1678 or smq:SinmeB_3143 | -
rxn06425_c: Diphthine:ammonia ligase (ADP-forming) | Diphthine + ATP + NH3 ⇌ Diphthamide + ADP + Phosphate + H+ | cytosol | 6.3.1.14, 6.3.2.22 | lao:AOX59_09890 | -
rxn32425_c: Cyanoglycoside glucohydrolase | Cyanoglycoside + H2O ⇌ Cyanohydrin + D-Glucose | cytosol | 3.2.1.21 | now:GBF35_11770 or noa:BKM31_32915 | -
rxn03431_c: rxn03431 | NA 1986 + Pyrroloquinoline-quinone → PQQH2 + 2-Propyn-1-al | cytosol | 1.1.2.8 | thw:BMG03_05640 | -
rxn32956_c: 2-Propyn-1-al:NAD+ oxidoreductase | H2O + NAD + 2-Propyn-1-al ⇌ Propynoate + NADH + 2 H+ | cytosol | 1.2.1.3 | lao:AOX59_05005 or sld:T261_0279 | -
rxn06429_c: NADH:(quinone-acceptor) oxidoreductase | Vitamin K + NADH + H+ ⇌ Reduced Vitamin K + NAD | cytosol | 1.6.5.2 | csb:CLSA_c08550 or lao:AOX59_14525 or pact:CA264_10595 | -
rxn35539_c: Dihydrolipoyllysine-Residue (2-Methylpropanoyl)Transferase, Isovaleryl-Coa Forming | S-(3-Methylbutanoyl)-dihydrolipoamide + CoA ⇌ Isovaleryl-CoA + Dihydrolipoamide | cytosol | 2.3.1.168 | vne:CFK40_10025 | -
rxn38078_c: Dihydrolipoamide Dehydrogenase | NAD + Dihydrolipoamide ⇌ Lipoamide + NADH + H+ | cytosol | 1.8.1.4 | vne:CFK40_10010 or vil:CFK37_16440 | -
rxn30541_c: 3-Methyl-2-Oxobutanoate:Lipoamide Oxidoreductase(Decarboxylating And Acceptor-2-Methylpropanoylating) | H+ + 3-Methyl-2-oxobutanoate + Lipoamide → CO2 + S-(2-Methylpropionyl)-dihydrolipoamide | cytosol | 1.2.4.4 | sta:STHERM_c19760 or vne:CFK40_10020 or vhl:BME96_09310 | -
rxn31250_c: 2-oxoisovalerate dehydrogenase, putative / 3-methyl-2-oxobutanoate dehydrogenase, putative / branched-chain alpha-keto acid dehydrogenase E1 alpha subunit, putative | 2-Oxo-3-methylvalerate + H+ + Lipoamide ⇌ CO2 + S-(2-Methylbutanoyl)-dihydrolipoamide | cytosol | 1.2.4.4 | sta:STHERM_c19760 or vne:CFK40_10020 or vhl:BME96_09310 | -
rxn35537_c: Dihydrolipoyllysine-Residue (2-Methylpropanoyl)Transferase, 2-Methylbutanoyl-Coa Forming | S-(2-Methylbutanoyl)-dihydrolipoamide + CoA ⇌ 2-Methylbutyryl-CoA + Dihydrolipoamide | cytosol | 2.3.1.168 | vne:CFK40_10025 | -
rxn38276_c: PYRUVATEDECARB-RXN | Pyruvate + H+ + Lipoamide → CO2 + S-Acetyldihydrolipoamide | cytosol | 1.2.4.1 | vhl:BME96_11480 or vhl:BME96_11475 | -
rxn11663_c: 4-(phosphonooxy)threonine:NAD oxidoreductase | NAD + 4-(Phosphonooxy)-threonine → NADH + CO2 + 3-Amino-2-oxopropyl phosphate | cytosol | 1.1.1.262 | rhj:HZY79_12550 | -
rxn14132_c: [enzyme]-S-sulfanylcysteine:tRNA-uridine sulfurtransferase(ATP-hydrolysing) | tRNA uridine + C15812 + ATP ⇌ tRNA containing s2U + C15811 + PPi + AMP | cytosol | 2.8.1.4 | fph:Fphi_1863 or lao:AOX59_05855 | -
rxn03236_c: 4a-hydroxytetrahydrobiopterin hydro-lyase | 4a-Hydroxytetrahydrobiopterin ⇌ Dihydrobiopterin + H2O | cytosol | 4.2.1.96 | lao:AOX59_13925 | -
rxn03372_c: ATP:adenylylsulfate 3'-phosphotransferase | ATP + Adenylylselenate ⇌ 3'-Phosphoadenylylselenate + ADP + H+ | cytosol | 2.7.1.25 | bju:BJ6T_83700 or lao:AOX59_16930 or ppt:PPS_4387 or gur:Gura_3828 or pmob:HG718_01310 or aoz:HUE56_19560 | -
rxn03264_c: Atp:L-Selenomethione S-Adenosyltransferase | H2O + ATP + Selenomethionine ⇌ Se-Adenosylselenomethionine + Phosphate + PPi + H+ | cytosol | 2.5.1.6 | vne:CFK40_07815 | -
rxn32605_c: dTDPglucose 4-epimerase | dTDPglucose ⇌ dTDP-galactose | cytosol | 5.1.3.2 | ppsc:EHS13_20945 or vne:CFK40_03605 or vne:CFK40_13705 | -
rxn04374_c: Pyridoxal-Dependent Decarboxylase Family Protein | Sphingosine 1-phosphate + 2 H+ ⇌ Phosphoethanolamine + Hexadecanal | cytosol | 4.1.2.27 | dbr:Deba_3041 | -
rxn15544_c: R05659 | 2-Inosose → D-2,3-Diketo 4-deoxy-epi-inositol + H2O | cytosol | - | caa:Caka_0962 | -
rxn06741_c: Udp-N-Acetyl-D-Galactosamine:D-Glucuronyl-N-Acetyl-1,3-Beta-D-Galactosaminylproteoglycan Beta-1,4-N-Acetylgalactosaminyltransferase | D-Glucuronyl-N-acetyl-1,3-beta-D-galactosaminylproteoglycan + UDP-N-acetyl-D-galactosamine ⇌ N-Acetyl-beta-D-galactosaminyl-1,4-beta-D-glucuronyl-N-acetyl-1,3- beta-D-galactosaminylproteoglycan + UDP | cytosol | 2.4.1.175 | pmu:PM0775 or fbl:Fbal_0446 | -
rxn03272_c: 4-Carboxy-4-hydroxy-2-oxoadipate hydro-lyase | 4-Carboxy-4-hydroxy-2-oxoadipate ⇌ 4-Carboxy-2-oxo-3-hexenedioate + H2O | cytosol | 4.2.1.80 | vne:CFK40_13845 | -
rxn06485_c: tRNA-guanine:queuine tRNA-ribosyltransferase | Base Q + tRNA guanine ⇌ tRNA queuine + Guanine | cytosol | 2.4.2.29 | psf:PSE_3210 or lao:AOX59_05950 | -
rxn33497_c: Fructokinase | ATP + D-Fructose ⇌ ADP + H+ + D-fructose-6-phosphate | cytosol | 2.7.1.1, 2.7.1.4 | ocn:CUC15_16865 or cthm:CFE_0367 or ocn:CUC15_02195 | -
rxn01684_c: Purine-Nucleoside:Phosphate Ribosyltransferase | Purine + Ribose 1-phosphate → Nebularine + Phosphate | cytosol | 2.4.2.1 | lao:AOX59_04930 or vil:CFK37_12300 | -
rxn37889_c: 1.3.1.10-RXN | Acyl-[acyl-carrier protein] + NADP ⇌ trans-2,3-Dehydroacyl-[acyl-carrier protein] + NADPH + H+ | cytosol | 1.3.1.10, 1.3.1.104, 1.3.1.39 | lao:AOX59_18075 | -
rxn16221_c: CTP:tRNA cytidylyltransferase | tRNA with a 3' cytidine + CTP ⇌ tRNA with a 3' CC + PPi + H+ | cytosol | 2.7.7.72 | lao:AOX59_04560 or cni:Calni_0967 or dtu:Dtur_1497 | -
rxn16223_c: ATP:tRNA adenylyltransferase | tRNA with a 3' CC + ATP ⇌ tRNA with a 3' CCA end + PPi + H+ | cytosol | 2.7.7.72 | lao:AOX59_04560 or cni:Calni_0967 or dtu:Dtur_1497 | -
rxn12059_c: Plastoquinol:oxidized-plastocyanin oxidoreductase | Plastoquinol-9 + 2 Oxidized plastocyanin ⇌ Plastoquinone A + 2 Reduced plastocyanin + 2 H+ | cytosol | 1.10.9.1 | pph:Ppha_0466 | -
rxn11995_c: Plastoquinol:oxidized-plastocyanin oxidoreductase | Plastoquinol-1 + 2 Oxidized plastocyanin ⇌ Plastoquinone-1 + 2 H+ + 2 Reduced plastocyanin | cytosol | 1.10.9.1 | pph:Ppha_0466 | -
rxn15078_c: 6-Phospho-Beta-D-Glucosyl-(1->4)-D-Glucose 6-Phosphoglucohydrolase | cellobiose 6-phoshate + H2O ⇌ beta-D-Glucose + beta-D-Glucose 6-phosphate | cytosol | 3.2.1.86 | ntr:B0W44_03730 | -
rxn20161_c: Malate Oxidase | O2 + L-Malate → H2O2 + Oxaloacetate | cytosol | 1.1.3.3 | lao:AOX59_14020 or lao:AOX59_10630 | -
rxn31394_c: Udp Glucose Nad 6 Oxidoreductase | H2O + NAD + UDP-glucose → NADH + 4 H+ + UDPglucuronate | cytosol | - | lao:AOX59_15930 | -
rxn07241_c: Alpha-D-Glucuronate:N-Acetyl-Beta-D-Galactosaminyl-(1->4)-Beta-D-Glucuronosyl-Proteoglycan 3-Beta-Glucuronosyltransferase | N-Acetyl-beta-D-galactosaminyl-(1->4)-beta-D- glucuronosylproteoglycan + UDPglucuronate ⇌ beta-D-Glucuronosyl-(1->3)-N-acetyl-beta-D-galactosaminyl-(1->4)- beta-D-glucuronosylproteoglycan + UDP | cytosol | 2.4.1.226 | pmu:PM0775 or fbl:Fbal_0446 | -
rxn06817_c: (5-L-Glutamyl)-Peptide:Se-Methylselenocysteine 5-Glutamyltransferase | Se-Methylselenocysteine + (5-L-Glutamyl)-peptide ⇌ 5-L-Glutamyl-Se-methylselenocysteine + Peptide | cytosol | 2.3.2.2 | roo:G5S37_31785 | -
rxn31675_c: gamma-glutamyltranspeptidase family protein | Leukotriene C4 + H2O ⇌ LTD4 + 2-Aminoglutaric acid | cytosol | 2.3.2.2 | roo:G5S37_31785 | -
rxn31443_c: Gamma Glutamyl Beta Aminopropiononitrile Amidohydrolase | 2-Aminoglutaric acid + H+ + L-3-Cyanoalanine → gamma-Glutamyl-3-aminopropiononitrile + H2O + CO2 | cytosol | - | roo:G5S37_31785 | -
rxn02030_c: Acetaldehyde oxime hydro-lyase | Aldoxime ⇌ R-CN + H2O | cytosol | 4.99.1.5 | noh:G5V57_16060 | -
rxn14399_c: N-acyl-L-homoserine-lactone lactonohydrolase | N-Acyl-L-homoserine lactone + H2O ⇌ N-Acyl-L-homoserine + H+ | cytosol | 3.1.1.81 | gac:GACE_1504 | -
rxn01285_c: (R,R)-Tartrate Carboxy-Lyase (D-Glycerate-Forming) | H+ + Tartrate → CO2 + Glycerate | cytosol | 4.1.1.73 | vil:CFK37_11385 | -
rxn16581_c: GDP-mannose:D-Glc-beta-(1->4)-Glc-alpha-1-diphospho-ditrans,octacis-undecaprenol 3-alpha-mannosyltransferase | D-Glc-beta-(1->4)-Glc-alpha-1-diphospho-ditrans,octacis-undecaprenol + GDP-mannose ⇌ D-Man-alpha-(1->3)-D-Glc-beta-(1->4)-D-Glc-alpha-1-diphospho-ditrans,octacis-undecaprenol + GDP | cytosol | 2.4.1.252 | fes:HER31_17020 | -
rxn28381_c: Histidinol dehydrogenase | H2O + 2 NAD + L-Histidinol ⇌ 2 NADH + 3 H+ + L-Histidine | cytosol | 1.1.1.23 | bcv:Bcav_2396 | -
dna_rxn: DNA replication | dATP + 0.5 dCTP + TTP + 0.5 dGTP + 4 ATP + H2O → DNA replication + 4 ADP + 4 Phosphate + PPi | cytosol | - | - | -
rxn34879_c: diacylglycerol kinase (n-C16:0) | 1,2-Diacyl-sn-glycerol dihexadecanoyl + ATP ⇌ 1,2-dihexadecanoyl-sn-glycerol 3-phosphate + ADP | cytosol | 2.7.1.107 | - | -
rxn08202_c: CDP-Diacylglycerol pyrophostatase (n-C16:0) | CDP-1,2-dihexadecanoylglycerol + H2O ⇌ CMP + H+ + 1,2-dihexadecanoyl-sn-glycerol 3-phosphate | cytosol | 3.6.1.26 | - | -
rxn10280_c: palmitoyl-UDP-glucosyltransferase (monoglucosyl) | UDP-glucose + 1,2-Diacyl-sn-glycerol dihexadecanoyl ⇌ Monoglucosyl-1,2 dipalmitoylglycerol + UDP | cytosol | - | - | -
rxn10271_c: palmitoyl-UDP-glucosyltransferase (diglucosyl) | UDP-glucose + Monoglucosyl-1,2 dipalmitoylglycerol ⇌ UDP + Diglucosyl-1,2 dipalmitoylglycerol | cytosol | - | - | -
rxn09615_c: mevalonate kinase (gtp) | GTP + Mevalonic acid ⇌ GDP + H+ + 5-phosphomevalonate | cytosol | - | - | -
rxn08295_c: diacylglycerol kinase (n-C14:0) | 1,2-Diacyl-sn-glycerol ditetradecanoyl + ATP ⇌ 1,2-ditetradecanoyl-sn-glycerol 3-phosphate + ADP | cytosol | 2.7.1.107 | - | -
rxn08307_c: CDP-diacylglycerol synthetase (n-C14:0) | CTP + 1,2-ditetradecanoyl-sn-glycerol 3-phosphate ⇌ CDP-1,2-ditetradecanoylglycerol + PPi + H+ | cytosol | 2.7.7.41 | - | -
rxn10281_c: myristoyl-UDP-glucosyltransferase (monoglucosyl) | UDP-glucose + 1,2-Diacyl-sn-glycerol ditetradecanoyl ⇌ UDP + Monoglucosyl-1,2 dimyristoylglycerol | cytosol | - | - | -
rxn10272_c: myristoyl-UDP-glucosyltransferase (diglucosyl) | UDP-glucose + Monoglucosyl-1,2 dimyristoylglycerol ⇌ UDP + Diglucosyl-1,2 dimyristoylglycerol | cytosol | - | - | -
rxn18910_c: Sodium Pump | H2O [extracellular] + ATP [cytosol] + 2 K+ [extracellular] + 3 Na+ [extracellular] ⇌ 2 K+ [cytosol] + ADP [cytosol] + Phosphate [cytosol] + H+ [cytosol] + 3 Na+ [cytosol] | several | 3.6.3.9, 7.2.2.l | - | -
rxn10106_c: Fatty acid oxidation (octadecanoate) | 8 NADH + PPi + AMP + 9 Acetyl-CoA + 9 H+ + 8 FADH2 → 8 H2O + ATP + 8 NAD + 9 CoA + 8 FAD + ocdca | cytosol | - | - | -
peptidoglycan_rxn: Peptidoglycan synthesis | Undecaprenyl-diphospho-N-acetylmuramoyl-(N-acetylglucosamine)-L-alanyl-gamma-D-glutamyl-L-lysyl-D-alanyl-D-alanine + Undecaprenyl-diphospho-N-acetylmuramoyl--N-acetylglucosamine-L-ala-D-glu-meso-2-6-diaminopimeloyl-D-ala-D-ala + 4 ATP + H2O → generic peptidoglycan (mass) + Bactoprenyl diphosphate + 0.5 D-Alanine + 4 ADP + 4 Phosphate | cytosol | - | - | -
GmPos_cellwall: Gram positive cell wall biosynthesis | 0.05 Teichoic acid + 1.5 generic peptidoglycan (mass) → Cell Wall polymer | cytosol | - | - | -
rxn11258_c: para-aminobenzoate synthetase component II | L-Glutamine + Chorismate → Pyruvate + L-Glutamate + H+ + ABEE | cytosol | - | - | -
cofactor_rxn: Cofactor Pool | 0.005 BIOT + 0.005 PAN + 0.005 Pyridoxol + 0.005 Folate + 0.005 Nicotinamide + 0.005 ABEE + 0.005 Riboflavin + 0.005 Thiamin + 0.005 Co2+ + 0.005 Mn2+ + 0.005 Mg + 0.005 Na+ + 0.005 Ca2+ + 0.005 Fe2+ + 0.005 K+ + 0.005 Cl- + 0.005 Acetyl-CoA + 0.0005 CoA + 0.0005 FAD + 0.005 NAD + 0.005 NADH + 0.005 NADP + 0.005 NADPH + 0.005 ATP + 0.005 ADP + 0.5 Phosphate + 0.005 PPi + 0.005 GTP + 0.005 GDP → Cofactor Pool | cytosol | - | - | -
teichoicacid_rxn: Teichoic acid biosynthesis | N-Acetyl-beta-D-mannosaminyl-1,4-N-acetyl-D- glucosaminyldiphosphoundecaprenol + CDPglycerol → Teichoic acid + CMP | cytosol | - | - | -
rxn00399_c: L-Arginine,NADPH:oxygen oxidoreductase (nitric-oxide-forming) | NADPH + 3 O2 + 2 L-Arginine → 2 H2O + NADP + H+ + 2 Citrulline + 2 NO | cytosol | 1.14.13.39 | - | -
rxn40643_c | 3 Reduced-flavodoxins + 4 O2 + 2 L-Arginine + 4 H+ ⇌ 3 Oxidized-flavodoxins + 4 H2O + 2 Citrulline + 2 NO | cytosol | 1.14.14.47 | - | -
rxn10104_c: Fatty acid oxidation (n-C16:0) | 7 NADH + PPi + AMP + 8 Acetyl-CoA + 8 H+ + 7 FADH2 → 7 H2O + ATP + 7 NAD + 8 CoA + 7 FAD + Palmitate | cytosol | - | - | -
rxn10105_c: Fatty acid oxidation (tetradecanoate) | 6 NADH + PPi + AMP + 7 Acetyl-CoA + 7 H+ + 6 FADH2 → 6 H2O + ATP + 6 NAD + 7 CoA + 6 FAD + Myristic acid | cytosol | - | - | -
rna_rxn: RNA transcription | 0.5 CTP + 0.5 UTP + 2 ATP + 0.5 GTP + H2O → RNA transcription + 2 ADP + 2 Phosphate + PPi | cytosol | - | - | -
rxn31312_c: 2-oxoglutarate synthase | Succinyl-CoA + CO2 + H+ + Reducedferredoxin ⇌ 2-Oxoglutarate + CoA + Oxidizedferredoxin | cytosol | 1.2.7.3 | pyw:PYWP30_00688 | -
rxn05940_c: 2-oxobutanoate:ferredoxin 2-oxidoreductase (CoA-propionylating) | CoA + 2-Oxobutyrate + Oxidizedferredoxin ⇌ CO2 + H+ + Propionyl-CoA + Reducedferredoxin | cytosol | 1.2.7.1, 1.2.7.2 | - | -
rxn14173_c: Nitrite:(acceptor) oxidoreductase | Nitrite + 2 Cytochrome c3+ + H2O ⇌ 2 Cytochrome c2+ + Nitrate + 3 H+ | cytosol | 1.7.99.4 | vim:GWK91_05645 or vir:X953_11255 or lao:AOX59_04360 or lao:AOX59_04365 or vim:GWK91_05660 or vim:GWK91_05655 | -
rxn33884_c: Cytochrome C Oxidase | O2 + 4 H+ + 4 Cytochrome c2+ ⇌ 2 H2O + 4 Cytochrome c3+ | cytosol | 1.7.2.1, 1.9.3.1 | lao:AOX59_01320 or grc:GI584_16180 or hhy:Halhy_4875 or lao:AOX59_01325 or lao:AOX59_01315 or panc:E2636_16265 or vim:GWK91_14375 or zal:AZF00_00090 or dex:HWD60_17585 or grc:GI584_16175 | -
rxn31385_c: Ferrocytochrome C Oxygen Oxidoreductase | 3 O2 + 12 H+ + 4 Cytochrome c2+ ⇌ 6 H2O + 4 Cytochrome c3+ | cytosol | - | - | -
rxn34708_c: biotin carboxylase | ATP + H2CO3 + Holo-[carboxylase] ⇌ Carboxybiotin-carboxyl-carrier protein + ADP + Phosphate + H+ | cytosol | 6.3.4.14 | vhl:BME96_09210 or lao:AOX59_04285 | -
rxn34705_c: Acetyl-Coa Carboxylase (Biotin-Dependent) | Acetyl-CoA + Carboxybiotin-carboxyl-carrier protein ⇌ Malonyl-CoA + Holo-[carboxylase] | cytosol | 6.4.1.2 | lao:AOX59_06830 or vil:CFK37_12930 | -
rxn41598_c | 12 Reduced-ferredoxins + 40 H2O + 40 ATP + N2 ⇌ 12 Oxidized-ferredoxins + 40 ADP + 40 Phosphate + 2 NH3 + 26 H+ + 3 H2 | cytosol | 1.18.6.2 | - | -
rxn41785_c | NAD + 2 Formate + 2 Oxidized-ferredoxins ⇌ NADH + 2 CO2 + H+ + 2 Reduced-ferredoxins | cytosol | 1.17.1.11 | - | -